Clusters of the STRING functional association network
Organism: Vibrio vulnificus

Mixed, incl. DNA condensation, and Arc-type ribbon-helix-helix: AIL69630.1, seqA, AIL70236.1, zapC, matP, mukB, mukE, mukF, zapB, AIL71939.1
DNA condensation, and Arc-type ribbon-helix-helix: matP, mukB, mukE, mukF, AIL71939.1
Mixed, incl. Protein of unknown function DUF1107, and Nucleoside transport: AIL69491.1, AIL69492.1, AIL71135.1, AIL72262.1, AIL72869.1
Mostly uncharacterized, incl. Gram-negative porin, and Protein of unknown function DUF1107: AIL69815.1, frsA, crl, AIL71104.1, AIL71155.1, AIL71357.1, AIL71630.1, AIL72626.1, AIL72627.1, AIL73123.1, AIL73208.1
Mixed, incl. Gram-negative porin, and Protein of unknown function DUF1107: frsA, crl, AIL71104.1, AIL71357.1, AIL71630.1, AIL73123.1
Mixed, incl. DSBA-like thioredoxin domain, and DNA modification: mutH, syd, AIL69920.1, AIL70176.1, AIL70177.1, AIL70178.1, proQ, AIL70612.1, fadR, dsbB, AIL70974.1, prmB, AIL71217.1, AIL71308.1, AIL71494.1, rraB, AIL71787.1, metJ, AIL72026.1, AIL72311.1
Mixed, incl. Mismatch repair, and Single-stranded RNA binding: mutH, AIL70176.1, AIL70177.1, AIL70178.1, proQ, AIL70612.1, fadR, AIL70974.1, AIL71308.1, AIL71494.1, rraB, AIL71787.1, metJ
Mixed, incl. Mismatch repair, and Ribbon-helix-helix: mutH, fadR, AIL70974.1, rraB, AIL71787.1, metJ
DSBA-like thioredoxin domain, and Smr domain: dsbB, prmB, AIL71217.1, AIL72026.1, AIL72311.1
Mixed, incl. YgfB-like, and Cell septum: AIL69208.1, cysZ, zipA, AIL71633.1, AIL71634.1, AIL71635.1
SPOR domain, and Toxin biosynthetic process: AIL71202.1, AIL71203.1, truA, AIL71207.1, AIL71814.1
Sulfite exporter TauE/SafE, and Glycine transporter: AIL69667.1, AIL70513.1, AIL71212.1, AIL71213.1, AIL71214.1
Mostly uncharacterized, incl. tRNA-(MS[2]IO[6]A)-hydroxylase (MiaE), and Regulation of signaling: AIL69612.1, AIL69613.1, AIL69614.1, AIL69615.1, AIL69622.1, cpdA, AIL69624.1, AIL70161.1, AIL70318.1, AIL70319.1, AIL70700.1, AIL71218.1, AIL71219.1, truC, AIL71359.1, AIL71360.1, AIL71361.1
Mixed, incl. tRNA-(MS[2]IO[6]A)-hydroxylase (MiaE), and Regulation of signaling: AIL70161.1, AIL70318.1, AIL70319.1, AIL70700.1, AIL71218.1, AIL71219.1
Mixed, incl. PhoU-like domain superfamily, and SH3-like domain, bacterial-type: AIL69612.1, AIL69613.1, AIL69614.1, AIL69615.1, truC, AIL71359.1, AIL71360.1, AIL71361.1
Mixed, incl. Sugar transport-related sRNA regulator N-term, and Nucleotidyltransferase domain: AIL70493.1, AIL72742.1, AIL72803.1, AIL72805.1, AIL72806.1, AIL72807.1, AIL73189.1
Mostly uncharacterized, incl. Sodium ion transmembrane transporter activity, and DNA geometric change: AIL69596.1, AIL69660.1, AIL69662.1, AIL70042.1, AIL70043.1, nrfG, AIL70425.1, AIL70429.1, AIL70430.1, AIL70827.1, AIL70828.1, AIL70985.1, AIL70986.1, AIL71106.1, dinG, AIL71118.1, AIL71119.1, AIL71120.1, AIL71274.1, AIL71275.1, AIL71276.1, AIL71277.1, AIL71540.1, AIL71759.1, gltS-2, AIL72103.1, AIL72265.1, AIL72322.1, AIL72619.1, AIL72802.1, AIL72939.1, AIL73588.1, AIL73589.1
Mostly uncharacterized, incl. Anion:anion antiporter activity, and Lipoprotein: AIL69596.1, AIL69660.1, AIL69662.1, AIL70042.1, AIL70043.1, nrfG, AIL70827.1, AIL70828.1, AIL70985.1, AIL70986.1, AIL71106.1, AIL71274.1, AIL71275.1, AIL71276.1, AIL71277.1, AIL71540.1, AIL71759.1, gltS-2, AIL72103.1, AIL72265.1, AIL72322.1, AIL72802.1, AIL72939.1, AIL73588.1, AIL73589.1
Mostly uncharacterized, incl. Anion:anion antiporter activity, and Met-zincin: AIL69596.1, AIL69660.1, AIL69662.1, nrfG, AIL70827.1, AIL70828.1, AIL70985.1, AIL70986.1, AIL71106.1, AIL71274.1, AIL71275.1, AIL71276.1, AIL71277.1, AIL71540.1, AIL71759.1, AIL72265.1, AIL72322.1, AIL72802.1, AIL73588.1, AIL73589.1
Mostly uncharacterized, incl. Met-zincin, and AAA domain: AIL69596.1, nrfG, AIL70827.1, AIL70828.1, AIL71106.1, AIL71540.1, AIL72265.1, AIL72322.1, AIL72802.1, AIL73588.1, AIL73589.1
Mixed, incl. Peptidase M50, and Cyclic nucleotide-binding domain: nrfG, AIL71106.1, AIL71540.1, AIL72265.1, AIL72322.1, AIL72802.1
Mixed, incl. RF-1 domain, and N-6 DNA Methylase: AIL69827.1, ychF, pth, prfA, prmC, AIL69958.1, AIL69959.1
Mixed, incl. NUDIX domain, and Regulation of cellular pH: AIL69660.1, AIL69662.1, AIL70985.1, AIL70986.1, AIL71759.1
Mixed, incl. L-glutamate import, and tRNA (adenine) methyltransferase activity: AIL70042.1, AIL70043.1, gltS-2, AIL72103.1, AIL72939.1
Mixed, incl. ATP-dependent helicase, C-terminal, and Acid phosphatase homologues: AIL70425.1, dinG, AIL71118.1, AIL71119.1, AIL71120.1, AIL72619.1
Mixed, incl. Chitin-binding domain type 3, and Hexosaminidase activity: AIL69247.1, AIL69668.1, AIL69669.1, anmK, nagZ, AIL69786.1, AIL69819.1, AIL69967.1, AIL70114.1, AIL70126.1, AIL70514.1, AIL70532.1, AIL70580.1, AIL70846.1, AIL70869.1, AIL71374.1, AIL71530.1, AIL71532.1, AIL71533.1, AIL71534.1, AIL71565.1, AIL72021.1, AIL72022.1, srkA, AIL72121.1, AIL72167.1, AIL72257.1, AIL72563.1, AIL72584.1, AIL72585.1, gbpA, AIL72709.1, AIL72751.1, AIL72772.1, AIL73094.1, AIL73134.1, AIL73261.1, AIL73263.1, lasB
Mixed, incl. Chitin-binding domain type 3, and Hexosaminidase activity: AIL69247.1, anmK, nagZ, AIL69786.1, AIL69819.1, AIL69967.1, AIL70114.1, AIL70126.1, AIL70514.1, AIL70532.1, AIL70580.1, AIL70846.1, AIL70869.1, AIL71374.1, AIL71530.1, AIL71532.1, AIL71533.1, AIL71534.1, AIL71565.1, AIL72121.1, AIL72167.1, AIL72257.1, AIL72563.1, AIL72584.1, AIL72585.1, gbpA, AIL72709.1, AIL72751.1, AIL72772.1, AIL73094.1, AIL73134.1, AIL73261.1, AIL73263.1, lasB
Mixed, incl. Chitin binding, and Hexosaminidase activity: anmK, nagZ, AIL69786.1, AIL69819.1, AIL69967.1, AIL70126.1, AIL70514.1, AIL70532.1, AIL70580.1, AIL70846.1, AIL70869.1, AIL71374.1, AIL71530.1, AIL71532.1, AIL71533.1, AIL71534.1, AIL71565.1, AIL72121.1, AIL72167.1, AIL72257.1, gbpA, AIL72751.1, AIL72772.1, AIL73094.1, AIL73134.1, lasB
Chitin binding, and Beta-hexosaminidase: AIL69819.1, AIL69967.1, AIL70846.1, AIL71374.1, AIL71530.1, AIL71532.1, AIL71533.1, AIL72121.1, AIL72167.1, AIL72257.1, gbpA, AIL72772.1, AIL73094.1, AIL73134.1, lasB
Chitin binding, and Glycosyl hydrolases family 18: AIL69819.1, AIL70846.1, AIL72167.1, gbpA, AIL72772.1, AIL73094.1
Beta-hexosaminidase, and Glycosyl hydrolases family 18 (GH18) active site: AIL69967.1, AIL71374.1, AIL71532.1, AIL71533.1, AIL72121.1, AIL73134.1
Trypsin-like serine protease: AIL69786.1, AIL70514.1, AIL70532.1, AIL70580.1, AIL72751.1
Bacterial Ig-like domain 2, and Bacterial Ig-like domain, group 2: AIL69247.1, AIL72563.1, AIL72709.1, AIL73261.1, AIL73263.1
Mostly uncharacterized, incl. Response to copper ion, and AI-2E family transporter: AIL69970.1, AIL69971.1, AIL70323.1, AIL70348.1, AIL70603.1, AIL70801.1, AIL70802.1, AIL70803.1, AIL70805.1, AIL70806.1, AIL70807.1, AIL70809.1, AIL71522.1, rsmC, AIL72294.1, AIL72341.1, AIL72342.1, AIL72343.1, AIL72461.1, AIL72462.1, AIL73254.1, AIL73255.1
Mixed, incl. DEAD/DEAH box helicase domain, and Pseudouridine synthase, RluA-like, conserved site: engB, nudE, rph, AIL69505.1, obgE, AIL69621.1, srmB, AIL69698.1, rluD, rnd, rne, AIL70275.1, rpsA, AIL70464.1, AIL70845.1, AIL71012.1, pnp, rrmJ, AIL71547.1, sfsA, pcnB, AIL71723.1, rraA, rlmB, rnr, rhlB, AIL72220.1, AIL72234.1, AIL72408.1, AIL72625.1, rbgA, AIL72703.1, AIL72783.1, AIL72936.1, rhlE, nnrD, AIL73411.1, AIL73508.1, AIL73576.1, tmcA
Mostly uncharacterized, incl. AI-2E family transporter, and Protein of unknown function DUF4442: AIL70323.1, AIL70348.1, AIL70603.1, AIL70802.1, AIL70803.1, AIL70805.1, AIL70806.1, AIL70807.1, AIL70809.1, AIL71522.1, rsmC, AIL72461.1, AIL72462.1
Mixed, incl. Protein of unknown function DUF4442, and Uronic acid metabolic process: AIL70323.1, AIL70348.1, AIL70603.1, AIL70805.1, AIL72461.1, AIL72462.1
Mixed, incl. RNA helicase, DEAD-box type, Q motif, and Pseudouridine synthase, RluA-like, conserved site: engB, nudE, AIL69505.1, obgE, AIL69621.1, rluD, AIL70275.1, rrmJ, AIL71723.1, rlmB, AIL72220.1, AIL72234.1, AIL72625.1, rbgA, AIL72703.1, AIL72783.1, AIL72936.1, rhlE, nnrD, AIL73411.1, AIL73508.1, AIL73576.1
Mixed, incl. GlyGly-CTERM domain, and Outer membrane protein, bacterial: AIL70802.1, AIL70803.1, AIL70806.1, AIL70807.1, AIL70809.1
Mixed, incl. RNA helicase, DEAD-box type, Q motif, and Pseudouridine synthase, RluA-like, conserved site: engB, AIL69505.1, obgE, rluD, AIL70275.1, rrmJ, AIL71723.1, rlmB, AIL72220.1, AIL72234.1, rbgA, AIL72703.1, AIL72783.1, rhlE, AIL73411.1, AIL73508.1, AIL73576.1
